Path2Models BMID000000141994: Propanoate metabolism
Organism: Oceanimonas sp. (strain GK1)
22 reactions and 35 genes.
The model assigns no subsystems; reactions are grouped by the KEGG pathway of their KEGG reaction, so a group may be only a fragment of its pathway. Arrows are two-way because the pipeline did not curate directions.

1. Acetyl-CoA:acetyl-CoA C-acetyltransferase (MNXR341_i), EC 2.3.1.16, 2.3.1.9
   CoA + acetoacetyl-CoA(4-) <=> 2 acetyl-CoA(4-)  (intracellular)
   Genes: GU3_11250 or GU3_15200

2. 3-Oxopropanoate:NAD+ oxidoreductase (decarboxylating, CoA-acetylating) (MNXR3607_i), EC 1.2.1.-, 1.2.1.18, 1.2.1.27
   CoA + 3-oxopropanoate + NAD(+) <=> NADH(2-) + CO(2) + acetyl-CoA(4-)  (intracellular)
   Genes: GU3_12635 or GU3_15195 or MetaCyc_GI6E_2628_MONOMER

3. 3-Oxopropanoate:NADP+ oxidoreductase (decarboxylating, CoA-acetylating) (MNXR5704_i), EC 1.2.1.-, 1.2.1.18
   CO(2) + acetyl-CoA(4-) + NADPH <=> CoA + 3-oxopropanoate + NADP(+)  (intracellular)
   Genes: GU3_12635 or GU3_15195

4. L-Alanine:3-oxopropanoate aminotransferase (MNXR738_i), EC 2.6.1.18
   3-oxopropanoate + L-alanine zwitterion <=> beta-alanine zwitterion + pyruvate  (intracellular)
   Genes: GU3_10110 or GU3_12640 or MetaCyc_GI6E_2097_MONOMER or MetaCyc_GI6E_2629_MONOMER

5. beta-alanine:2-oxoglutarate aminotransferase (MNXR32735_i), EC 2.6.1.19, 2.6.1.55
   3-oxopropanoate + L-glutamate <=> beta-alanine zwitterion + 2-oxoglutarate  (intracellular)
   Genes: GU3_10110 or GU3_12640 or MetaCyc_GI6E_2933_MONOMER

6. (2S,3R)-3-hydroxybutane-1,2,3-tricarboxylate pyruvate-lyase (succinate-forming) (MNXR3442_i), EC 4.1.3.30
   pyruvate + succinate(2-) <=> (2S,3R)-3-hydroxybutane-1,2,3-tricarboxylate  (intracellular)
   Genes: GU3_09920 or MetaCyc_GI6E_2059_MONOMER

7. (2S,3R)-3-Hydroxybutane-1,2,3-tricarboxylate hydro-lyase (MNXR3548_i), EC 4.2.1.99
   (2S,3R)-3-hydroxybutane-1,2,3-tricarboxylate <=> (Z)-but-2-ene-1,2,3-tricarboxylate + H2O  (intracellular)
   Genes: GU3_15320 or MetaCyc_GI6E_3171_MONOMER

8. 2-Hydroxybutane-1,2,3-tricarboxylate hydro-lyase (MNXR3440_i), EC 4.2.1.79
   (2R,3S)-2-methylcitrate <=> (Z)-but-2-ene-1,2,3-tricarboxylate + H2O  (intracellular)
   Genes: GU3_08860

9. 3-oxopropanoate:NADP+ oxidoreductase (CoA-malonylating) (MNXR8994_i), EC 1.2.1.-, 1.2.1.18, 1.2.1.75
   H(+) + malonyl-CoA(5-) + NADPH <=> CoA + 3-oxopropanoate + NADP(+)  (intracellular)
   Genes: GU3_12635 or GU3_15195

10. Acetyl-CoA:carbon-dioxide ligase (ADP-forming) (MNXR358_i), EC 6.4.1.2
   H(+) + malonyl-CoA(5-) + ADP + phosphate <=> acetyl-CoA(4-) + ATP + bicarbonate  (intracellular)
   Genes: GU3_05690 or GU3_05695 or GU3_11840 or GU3_12910

11. (S)-Methylmalonate semialdehyde:NAD+ oxidoreductase (CoA-propanoylating) (MNXR3609_i), EC 1.2.1.27
   CoA + NAD(+) + (S)-methylmalonate semialdehyde <=> NADH(2-) + CO(2) + propionyl-CoA(4-)  (intracellular)
   Genes: GU3_12635 or GU3_15195

12. 3-Oxopropanoate:NAD+ oxidoreductase (decarboxylating, CoA-acetylating) (MNXR15324_i), EC 1.2.1.18
   H(+) + NADH(2-) + (R)-methylmalonyl-CoA(5-) <=> CoA + NAD(+) + (S)-methylmalonate semialdehyde  (intracellular)
   Genes: GU3_12635 or GU3_15195

13. Propane-1,3-diol:NAD+ 1-oxidoreductase (MNXR15038_i), EC 1.1.1.1, 1.1.1.202
   H(+) + NADH(2-) + propanal <=> propan-1-ol + NAD(+)  (intracellular)
   Genes: MetaCyc_GI6E_1831_MONOMER

14. propanoyl-CoA:phosphate propanoyltransferase (MNXR4501_i), EC 2.3.1.8, 2.3.1.n10
   CoA + propanoyl phosphate <=> propionyl-CoA(4-) + phosphate  (intracellular)
   Genes: GU3_05595 or GU3_15890

15. Propionyladenylate:CoA propionyltransferase (MNXR5630_i), EC 6.2.1.1, 6.2.1.17
   H(+) + AMP + propionyl-CoA(4-) <=> CoA + propanoyl-AMP(1-)  (intracellular)
   Genes: GU3_09940 or GU3_05705 or GU3_11730

16. ATP:propanoate adenylyltransferase (MNXR5887_i), EC 2.8.3.1, 6.2.1.1, 6.2.1.17
   H(+) + ATP + propionate <=> diphosphate(3-) + propanoyl-AMP(1-)  (intracellular)
   Genes: GU3_09940 or GU3_05705 or GU3_11730

17. propanoyl-CoA:oxaloacetate C-propanoyltransferase (thioester-hydrolysing, 1-carboxyethyl-forming) (MNXR3444_i), EC 2.3.3.5, 4.1.3.31
   H2O + oxaloacetate + propionyl-CoA(4-) <=> H(+) + (2R,3S)-2-methylcitrate + CoA  (intracellular)
   Genes: GU3_08855 or GU3_09925

18. 3-Hydroxypropionyl-CoA hydro-lyase (MNXR4458_i), EC 4.2.1.116, 4.2.1.17
   H2O + acryloyl-CoA(4-) <=> 3-hydroxypropanoyl-CoA(4-)  (intracellular)
   Genes: GU3_01845 or GU3_11625

19. ATP:propanoate phosphotransferase (MNXR4375_i), EC 2.7.2.1, 2.7.2.15
   ATP + propionate <=> propanoyl phosphate + ADP  (intracellular)
   Genes: GU3_05590 or MetaCyc_GI6E_1178_MONOMER

20. 1-aminocyclopropane-1-carboxylate aminohydrolase (isomerizing) (MNXR8529_i), EC 3.5.99.7
   NH4(+) + 2-oxobutanoate <=> 1-aminocyclopropanecarboxylic acid zwitterion + H2O  (intracellular)
   Genes: GU3_04080 or MetaCyc_GI6E_852_MONOMER

21. Succinate:CoA ligase (ADP-forming) (MNXR4958_i), EC 6.2.1.4, 6.2.1.5
   ADP + phosphate + succinyl-CoA(5-) <=> CoA + succinate(2-) + ATP  (intracellular)
   Genes: GU3_09315 or GU3_09320

22. Succinate:CoA ligase (GDP-forming) (MNXR55927_i), EC 6.2.1.4
   H(+) + CoA + succinate(2-) + GTP <=> GDP(2-) + phosphate + succinyl-CoA(5-)  (intracellular)
   Genes: GU3_09315 or GU3_09320

Genes: GU3_09315, GU3_09320, GU3_11250, GU3_15200, GU3_12635, GU3_15195, GU3_01845, GU3_11625, MetaCyc_GI6E_2628_MONOMER, GU3_10110, GU3_12640, MetaCyc_GI6E_2097_MONOMER, MetaCyc_GI6E_2629_MONOMER, GU3_05690, GU3_05695, GU3_11840, GU3_12910, GU3_05595, GU3_15890, GU3_08860, GU3_15320, MetaCyc_GI6E_3171_MONOMER, GU3_09940, GU3_05705, GU3_11730, GU3_05590, MetaCyc_GI6E_1178_MONOMER, GU3_09920, MetaCyc_GI6E_2059_MONOMER, GU3_08855, GU3_09925, GU3_04080, MetaCyc_GI6E_852_MONOMER, MetaCyc_GI6E_2933_MONOMER, MetaCyc_GI6E_1831_MONOMER